One subsystem of Gut microbiome atlas model msp_1482, a genome-scale metabolic model of unclassified Bacteroides (metagenomic species pangenome msp_1482): 6 reactions.
The model file names no subsystems; reactions are grouped by the subsystem or pathway that their identifiers have in BiGG, VMH, KEGG or MetaCyc, so a group may be only a fragment of its pathway.

1. 5alpha-pregnane-3,20-dione:NADP+ 5-oxidoreductase, EC 1.3.1.30
   NADPH + H+ + Progesterone -> NADP + 5alpha-Pregnane-3,20-dione  (cytosol)

2. 3beta-Hydroxyandrost-5-en-17-one 3-sulfate sulfohydrolase, EC 3.1.6.2
   H2O + Dehydroepiandrosterone sulfate -> Sulfate + H+ + DHA  (cytosol)

3. Cholesterol-sulfate sulfohydrolase, EC 3.1.6.2
   Sulfate + Cholesterol <-> H2O + Cholesterol sulfate  (cytosol)

4. Pregnenolone-sulfate sulfohydrolase, EC 3.1.6.2
   Sulfate + Pregnenolone <-> H2O + Pregnenolone sulfate  (cytosol)

5. Estrone 3-sulfate sulfohydrolase, EC 3.1.6.1
   H2O + Estrone 3-sulfate -> Sulfate + H+ + Estrone  (cytosol)

6. 5alpha-Dihydrodeoxycorticosterone:NADP+ 5-oxidoreductase, EC 1.3.1.30
   NADPH + H+ + DOC <-> NADP + Allopregnane-21-ol-3,20-dione  (cytosol)

Subsystem: Steroid hormone biosynthesis